# Nutrient uptake > metal homeostasis > iron > iron storage > iron transporter (PIC)

Organism: Eucalyptus grandis
Source: MapMan bin assignment (PLAZA 5.0)

Genes assigned to this bin (1):
- LOC104445131 (protein TIC 21, chloroplastic)

Identifier: 25.4.2.4.2
Parent bin: Nutrient uptake > metal homeostasis > iron > iron storage
